Organism: Micromonas commoda
Source: MapMan bin assignment (PLAZA 5.0)

Kinase (1):
MCO01G027

Dehydrogenase (1):
MCO01G646

Lysine (4):
MCO01G644 MCO01G645 MCO16G320 MCO16G413

Bifunctional homoserine dehydrogenase and kinase (2):
MCO10G303 MCO04G115

Methionine (5):
MCO15G557, MCO10G385, MCO10G197, MCO15G150, MCO11G261

Threonine (1):
MCO14G156

Isoleucine (6):
MCO02G107, MCO03G265, MCO07G354, MCO08G154, MCO11G076, MCO11G845

MapMan bin: Amino acid metabolism > biosynthesis > aspartate family > aspartate-derived amino acids
Identifier: 4.1.2.2
Parent bin: Amino acid metabolism > biosynthesis > aspartate family
Child terms with annotated genes: Amino acid metabolism > biosynthesis > aspartate family > aspartate-derived amino acids > aspartate kinase (1); Amino acid metabolism > biosynthesis > aspartate family > aspartate-derived amino acids > aspartate-semialdehyde dehydrogenase (1); Amino acid metabolism > biosynthesis > aspartate family > aspartate-derived amino acids > lysine (4); Amino acid metabolism > biosynthesis > aspartate family > aspartate-derived amino acids > bifunctional homoserine dehydrogenase and aspartate kinase (2); Amino acid metabolism > biosynthesis > aspartate family > aspartate-derived amino acids > methionine (5); Amino acid metabolism > biosynthesis > aspartate family > aspartate-derived amino acids > threonine (1); Amino acid metabolism > biosynthesis > aspartate family > aspartate-derived amino acids > isoleucine (6)
